Organism: Nicotiana sylvestris
Source: PlantRegMap

Genes with the motif in their promoter (659):
LOC104229598, LOC104219697, LOC104220761, LOC104218488, LOC104213921, LOC104211102, LOC104213116, LOC104225529, LOC104225978, LOC104237298, LOC104224348, LOC104250014, LOC104247505, LOC104249766, LOC104212567, LOC104238953, LOC104216573, LOC104213286, LOC104227054, LOC104244425, LOC104210683, LOC104239270, LOC104241110, LOC104230216, LOC104210835,
LOC104221389, LOC104219900, LOC104231458, LOC104244163, LOC104229876, LOC104247157, LOC104213035, LOC104233969, LOC104214449, LOC104235263, LOC104243727, LOC104235792, LOC104209996, LOC104240498, LOC104247623, LOC104249170, LOC104249362, LOC104213631, LOC104214365, LOC104221426, LOC104218480, LOC104220086, LOC104218300, LOC104232416, LOC104246715,
LOC104218678, LOC104227261, LOC104216509, LOC104217387, LOC104243416, LOC104248744, LOC104227166, LOC104219173, LOC104232515, LOC104219779, LOC104213820, LOC104246564, LOC104216131, LOC104228728, LOC104210152, LOC104249240, LOC104222083, LOC104240214, LOC104235634, LOC104218581, LOC104237358, LOC104240871, LOC104225146, LOC104236058, LOC104230138,
LOC104223970, LOC104218276, LOC104227234, LOC104238404, LOC104229850, LOC104211050, LOC104245960, LOC104239512, LOC104234708, LOC104237934, LOC104236155, LOC104219613, LOC104217254, LOC104227179, LOC104215032, LOC104236753, LOC104242583, LOC104224710, LOC104248393, LOC104222227, LOC104246013, LOC104249725, LOC104217244, LOC104212871, LOC104229312,
LOC104225562, LOC104236704, LOC104234108, LOC104215109, LOC104247830, LOC104226649, LOC104238304, LOC104230444, LOC104230112, LOC104241993, LOC104225028, LOC104233657, LOC104214713, LOC104216212, LOC104248434, LOC104217377, LOC104216269, LOC104229726, LOC104233307, LOC104231996, LOC104210303, LOC104223486, LOC104241702, LOC104237551, LOC104248219,
LOC104234369, LOC104211255, LOC104233828, TRNAS-GCU, LOC104247942, LOC104224920, LOC104231644, LOC104215803, LOC104229687, LOC104219607, LOC104231557, LOC104216471, LOC104228311, LOC104218259, LOC104241074, LOC104214526, LOC104247165, LOC104237687, LOC104226396, LOC104228097, LOC104227689, LOC104230925, LOC104246891, LOC104217873, TRNAR-UCU,
LOC104210113, LOC104232481, LOC104228488, LOC104223855, LOC104222817, LOC104242569, LOC104227669, LOC104244740, LOC104242194, LOC104219065, LOC104245583, TRNAL-UAG, LOC104241213, LOC104241816, LOC104226001, LOC104244087, LOC104218377, LOC104212651, LOC104248186, LOC104226113, LOC104226103, LOC104216498, LOC104219266, LOC104237606, LOC104239725,
LOC104225998, LOC104214103, LOC104219490, LOC104215084, LOC104228352, LOC104235889, LOC104220776, LOC104248093, LOC104221265, LOC104247520, LOC104211183, LOC104230209, LOC104243581, LOC104226976, LOC104247619, LOC104231084, LOC104224996, LOC104241902, LOC104240514, LOC104238813, LOC104235041, LOC104230480, LOC104234499, LOC104238726, LOC104217127,
LOC104246214, LOC104215895, LOC104216262, LOC104224964, LOC104211041, LOC104216709, LOC104229102, LOC104213049, LOC104222103, LOC104249211, LOC104245164, LOC104233248, LOC104214255, LOC104245523, LOC104215119, LOC104233702, LOC104227936, LOC104224470, LOC104228987, LOC104226495, LOC104220041, LOC104225734, LOC104232912, LOC104221726, LOC104237040,
LOC104236170, LOC104222718, LOC104226825, LOC104212077, LOC104243723, LOC104248681, LOC104235165, LOC104227090, LOC104219698, LOC104226525, LOC104224245, LOC104242092, LOC104248566, LOC104244432, LOC104220026, LOC104247772, LOC104229801, LOC104225322, LOC104240606, LOC104224215, LOC104232696, LOC104230822, LOC104238508, LOC104233408, LOC104245518,
LOC104211065, LOC104218618, LOC104221109, LOC104223640, LOC104246219, LOC104220438, LOC104245811, LOC104218844, LOC104224210, LOC104229390, LOC104235865, LOC104235137, LOC104222191, LOC104245213, LOC104238685, LOC104238699, LOC104243579, LOC104227390, LOC104222818, LOC104243317, LOC104225723, LOC104229330, LOC104218487, LOC104231902, LOC104235007,
LOC104229113, LOC104228348, LOC104241897, LOC104227481, LOC104234823, LOC104219042, LOC104221486, LOC104218324, LOC104227552, LOC104223679, LOC104240539, LOC104221494, LOC104227543, LOC104214236, LOC104210041, LOC104225364, LOC104232183, LOC104224125, LOC104218514, LOC104229081, LOC104229818, LOC104212854, LOC104223233, LOC104241551, LOC104246257,
LOC104217693, LOC104241223, LOC104242170, LOC104219358, LOC104239565, LOC104245074, LOC104234791, LOC104224661, LOC104211669, LOC104237215, LOC104249161, LOC104212305, LOC104237614, LOC104247117, LOC104215894, LOC104227871, LOC104230437, LOC104242150, LOC104233620, LOC104213610, LOC104241824, LOC104215527, LOC104227269, LOC104231363, LOC104227467,
LOC104226807, LOC104243061, trnG, LOC104220070, LOC104220975, LOC104240895, LOC104211311, LOC104213770, LOC104219005, LOC104229366, LOC104236541, LOC104240172, LOC104241135, LOC104222007, LOC104222215, LOC104230904, LOC104211478, LOC104242370, LOC104236125, LOC104242274, LOC104215710, LOC104247193, LOC104242222, LOC104229292, LOC104211672,
TRNAH-GUG, LOC104222180, LOC104244477, LOC104249520, LOC104218048, LOC104228447, LOC104218302, LOC104240635, LOC104213185, LOC104233163, LOC104222910, LOC104246594, LOC104215374, LOC104239232, LOC104217894, LOC104247109, LOC104218314, LOC104248529, LOC104227715, LOC104212465, LOC104241730, LOC104229576, LOC104248631, LOC104247144, ycf4,
LOC104217581, LOC104215478, LOC104234721, LOC104222008, LOC104218981, LOC104223812, LOC104212270, LOC104234803, LOC104236756, LOC104243699, LOC104241453, LOC104234589, LOC104246586, LOC104231044, LOC104218120, LOC104224989, LOC104220691, LOC104240563, LOC104246951, LOC104211819, LOC104211807, LOC104231309, LOC104225477, LOC104230219, LOC104221466,
LOC104214440, LOC104241986, LOC104235749, LOC104225147, LOC104216906, LOC104246217, LOC104228851, LOC104226254, LOC104241686, LOC104248188, LOC104214097, LOC104221968, LOC104213166, LOC104228768, LOC104240400, LOC104223857, LOC104214248, LOC104226187, LOC104237479, LOC104212397, LOC104232368, LOC104221199, LOC104243676, LOC104246677, LOC104210146,
LOC104212175, LOC104212882, LOC104210765, LOC104214224, LOC104215663, LOC104213474, LOC104216759, LOC104211194, LOC104224831, LOC104213791, LOC104246776, LOC104221198, LOC104217048, LOC104212103, LOC104222951, LOC104240431, LOC104219969, NisyCp041, LOC104225883, LOC104224142, LOC104212412, LOC104228284, LOC104215947, LOC104243987, LOC104246194,
LOC104237991, LOC104221332, LOC104229963, LOC104223818, LOC104238730, LOC104247803, LOC104244222, LOC104211728, LOC104217658, LOC104212250, LOC104249010, LOC104237536, LOC104224941, LOC104215037, LOC104249350, LOC104213252, LOC104228148, LOC104240124, LOC104250064, LOC104235081, LOC104221054, LOC104213155, LOC104231995, LOC104217710, LOC104225643,
LOC104245053, LOC104226471, LOC104223414, LOC104246478, LOC104249535, LOC104243249, LOC104217241, LOC104218440, LOC104213244, LOC104225981, LOC104224031, LOC104247044, LOC104246405, LOC104233844, LOC104243341, LOC104234443, LOC104234873, LOC104238019, LOC104240850, LOC104233730, LOC104239863, LOC104237661, LOC104220579, LOC104222947, LOC104213321,
LOC104211829, LOC104235600, LOC104222018, LOC104214779, LOC104214510, LOC104228709, LOC104224942, LOC104237424, LOC104224073, TRNAK-CUU, LOC104214892, LOC104244663, LOC104237933, LOC104220485, LOC104231797, LOC104222001, LOC104243146, LOC104230248, LOC104236494, LOC104239927, LOC104224302, LOC104250003, LOC104231447, LOC104226124, LOC104218435,
LOC104220801, LOC104224508, LOC104229699, LOC104217041, LOC104238044, LOC104240167, LOC104247512, LOC104217707, LOC104244201, LOC104242957, LOC104211883, LOC104215864, LOC104220671, TRNAE-UUC, LOC104212652, LOC104217721, LOC104220025, LOC104225944, LOC104219318, LOC104228902, LOC104220678, LOC104226391, LOC104224840, LOC104228432, LOC104220706,
LOC104223572, LOC104235901, LOC104214196, LOC104218473, LOC104232470, LOC104243641, LOC104233105, LOC104249172, LOC104231347, LOC104219588, LOC104227909, LOC104225892, LOC104226747, LOC104239075, LOC104225604, LOC104218719, LOC104227788, LOC104244620, LOC104212199, LOC104242241, LOC104215361, LOC104234473, LOC104223234, LOC104246831, LOC104248959,
LOC104237350, LOC104230515, LOC104221869, LOC104232631, LOC104236995, LOC104249716, LOC104238968, LOC104212038, LOC104242001, LOC104228979, LOC104228347, LOC104220539, LOC104246714, LOC104229628, LOC104235245, LOC104222668, LOC104242478, LOC104235283, LOC104215521, LOC104215706, LOC104221507, LOC104226283, LOC104213883, LOC104234370, LOC104224843,
LOC104230059, LOC104214822, LOC104236133, LOC104244760, LOC104249969, LOC104226041, LOC104215950, LOC104214827, LOC104216987, LOC104223400, LOC104210307, LOC104238322, LOC104213897, LOC104248528, LOC104238944, LOC104244544, LOC104218798, LOC104243831, LOC104237148, LOC104237111, LOC104235162, LOC104217858, LOC104236587, LOC104246316, LOC104225198,
LOC104216990, LOC104228523, LOC104217085, LOC104244618, LOC104218411, LOC104244028, LOC104217419, LOC104221791, LOC104240711, LOC104245245, LOC104243290, LOC104248205, LOC104227123, LOC104210998, LOC104221790, LOC104228727, LOC104238815, LOC104227414, LOC104236394, LOC104218226, LOC104220846, LOC104247264, LOC104242934, LOC104231360, LOC104244552,
LOC104214816, LOC104213123, LOC104223539, LOC104249742, LOC104226987, LOC104229027, LOC104245459, LOC104232921, LOC104213609

Regulon: LOC104234785 targets
